Path2Models BMID000000140318: Styrene degradation
Organism: Brachyspira intermedia (strain ATCC 51140 / PWS/A)
1 reaction and 1 gene.
The model assigns no subsystems; reactions are grouped by the KEGG pathway of their KEGG reaction, so a group may be only a fragment of its pathway. Arrows are two-way because the pipeline did not curate directions.

- (S)-lactate + acetyl-CoA(4-) <=> lactoyl-CoA(4-) + acetate in the intracellular. R05508 (EC 2.8.3.1), encoded by BINT_RS13760. KEGG R05508.